Calcium signaling pathway - Cariama cristata (Red-legged seriema)
KEGG pathway ccri04020
Organism: Cariama cristata (Red-legged seriema) (Eukaryotes > Animals > Birds > Cariamiformes)
Derived from the reference map by orthology, which does not show that the pathway is active here.
Class: Environmental Information Processing > Signal transduction

[Interactions and regulation (reference wiring, genes placed by orthology)]
- SLC8A1/104169436 [SLC8A] is linked to Sodium cation and Calcium cation (relation type not given).
- Calcium cation is linked to PLCD3/PLCD1/PLCD4 and MCU (relation type not given).
- PLCD3/PLCD1/PLCD4 is linked to ITPR1/ITPR3 via D-myo-Inositol 1,4,5-trisphosphate.
- PLCD3/PLCD1/PLCD4 is linked to 104168796 [PRKCA] via Diacylglycerol.
- ITPR1/ITPR3 is linked to Calcium cation (relation type not given).
- 104168796 [PRKCA] is linked to Calcium cation (relation type not given).
- CHRM3 group (CHRM3, CHRM5, ADRB2, DRD1, HRH2, HTR4, HTR5A, HTR6, ADORA2A, ADORA2B, DRD5, 104166508 [HTR5], 104158554 [HTR7], 104162800 [HTR7], 104163311 [DRD5], 104159964 [DRD5]) activates GNAS/GNAL.
- GNAS/GNAL activates ADCY7/ADCY8/ADCY9.
- ADCY7/ADCY8/ADCY9 is linked to 104167339 [PKA] via 3',5'-Cyclic AMP.
- 104167339 [PKA] inhibits PLN by phosphorylation.
- PLN inhibits 104165335 [ATP2A]/104166169 [ATP2A].
- 104165335 [ATP2A]/104166169 [ATP2A] is linked to Calcium cation (relation type not given).
- ATP2B1/104162670 [ATP2B]/104166561 [ATP2B] is linked to Calcium cation (relation type not given).
- STIM1/STIM2 activates ORAI1/104158907 [ORAI2].
- ORAI1/104158907 [ORAI2] is linked to Calcium cation (relation type not given).
- SLN inhibits 104165335 [ATP2A]/104166169 [ATP2A].
- The complex of VDAC1/VDAC2/VDAC3 + 104169504 [PPIF] + 104156612 [SLC25A4S]/104156575 [SLC25A4S]/104156389 [SLC25A4S] is linked to Calcium cation (relation type not given).
- TNNC1/TNNC2 is linked to Calcium cation (relation type not given).
- CACNA1D/CACNA1S is linked to Calcium cation (relation type not given).
- CACNA1D/CACNA1S activates 104157261 [RYR3].
- 104157261 [RYR3] is linked to Calcium cation (relation type not given).
- 104158326 [CACNA1B]/104165283 [CACNA1E] is linked to Calcium cation (relation type not given).
- 104166872 [CACNA1H]/104162033 [CACNA1I] is linked to Calcium cation (relation type not given).
- GRIN1 group (GRIN1, GRIN2A, GRIN3A, P2RX1, P2RX4, P2RX5, P2RX7, 104158444 [CHRNA7], 104163899 [CHRNA7], 104168990 [GRIN2B], 104168569 [P2RX6]) is linked to Calcium cation (relation type not given).
- PHKG1 group (PHKG1, PHKA2, PHKA1, 104158414 [PHKA_B]) binds CALML4 group (CALML4, CALM1, 104166475 [CALM], 104160048 [CALM], 104156881 [CALM]).
- CALML4 group activates MYLK group (MYLK, MYLK4, 104166608 [MYLK], 104159486 [MYLK]), PDE1C/104159423 [PDE1] and ADCY8.
- CALML4 group is linked to Calcium cation (relation type not given).
- CALML4 group binds NOS1/NOS2.
- PPP3CC group (PPP3CC, PPP3CA, PPP3R1, 104159664 [PPP3C]) binds CALML4 group.
- PPP3CC group activates NFATC2/104168351 [NFATC1]/104168968 [NFATC3] and TFEB by dephosphorylation.
- CAMK1G group (CAMK1G, CAMK2D, CAMK2A, 104168704 [CAMK1]) binds CALML4 group.
- PDGFA group (PDGFA, PDGFB, PDGFD, PDGFC, FGF10, FGF18, FGF8, FGF17, FGF3, FGF7, FGF6, FGF23, VEGFA, VEGFD, VEGFC, NGF, HGF, GDNF, 104161084 [EGF], 104164740 [FGF], 104161244 [FGF], 104161828 [FGF]) activates EGFR group (EGFR, ERBB4, PDGFRA, PDGFRB, FGFR3, FLT1, FLT4, KDR, MET, RET, 104160033 [FGFR1], 104158740 [FGFR2], 104158109 [FLT1]).
- EGFR group activates PLCG1/PLCG2/104168845 [PLCG1].
- PLCG1/PLCG2/104168845 [PLCG1] is linked to ITPR1/ITPR3 via D-myo-Inositol 1,4,5-trisphosphate.
- PLCG1/PLCG2/104168845 [PLCG1] is linked to 104168796 [PRKCA] via Diacylglycerol.
- BDKRB1 group (BDKRB1, BDKRB2, CHRM2, CHRM3, ADRA1A, ADRA1B, HRH1, HTR2C, HTR2B, HTR2A, AGTR1, GRPR, CCKAR, CXCR4, EDNRA, TACR1, TACR2, TACR3, AVPR1B, LHCGR, PTGFR, TBXA2R, PTAFR, TRHR, CYSLTR1, CYSLTR2, GRM5, 104166934 [ADRA1D], 104156393 [EDNRB], 104163342 [EDNRB], 104165317 [OXTR], 104159265 [TRHR]) activates GNA11/104168960 [GNAQ]/104160130 [GNA14].
- GNA11/104168960 [GNAQ]/104160130 [GNA14] activates PLCB4/PLCB1/PLCB2.
- PLCB4/PLCB1/PLCB2 is linked to ITPR1/ITPR3 via D-myo-Inositol 1,4,5-trisphosphate.
- PLCB4/PLCB1/PLCB2 is linked to 104168796 [PRKCA] via Diacylglycerol.
- PLCE1 is linked to ITPR1/ITPR3 via D-myo-Inositol 1,4,5-trisphosphate.
- PLCE1 is linked to 104168796 [PRKCA] via Diacylglycerol.
- PLCE1 is linked to 3',5'-Cyclic AMP (relation type not given).
- PLCZ1 is linked to ITPR1/ITPR3 via D-myo-Inositol 1,4,5-trisphosphate.
- PLCZ1 is linked to 104168796 [PRKCA] via Diacylglycerol.
- PTK2B is linked to Calcium cation (relation type not given).
- CD38 is linked to 104157261 [RYR3] via Cyclic ADP-ribose.
- CD38 is linked to ATP and NADH (relation type not given).
- CD38 is linked to TPCN1/TPCN2 via Nicotinic acid adenine dinucleotide phosphate.
- TPCN1/TPCN2 is linked to Calcium cation (relation type not given).
- 1-Phosphatidyl-1D-myo-inositol 3,5-bisphosphate is linked to TPCN1/TPCN2 and MCOLN1/MCOLN2/MCOLN3 (relation type not given).
- MCOLN1/MCOLN2/MCOLN3 is linked to Calcium cation (relation type not given).
- ITPKA/104166904 [ITPK] is linked to Calcium cation (relation type not given).

[Genes]
- SLC8A1 (104164651): LOW QUALITY PROTEIN: sodium/calcium exchanger 1 [K05849]
- 104169436: sodium/calcium exchanger 3 [K05849]
- 104162670: plasma membrane calcium-transporting ATPase 2 [K05850; EC 7.2.2.10]
- 104166561: plasma membrane calcium-transporting ATPase 1-like [K05850; EC 7.2.2.10]
- ATP2B1 (104155151): plasma membrane calcium-transporting ATPase 1 isoform X1 [K05850; EC 7.2.2.10]
- CHRM3 (104155706): muscarinic acetylcholine receptor M3 [K04131]
- CHRM5 (104156936): muscarinic acetylcholine receptor M5 [K04133]
- ADORA2A (104157954): adenosine receptor A2a [K04266]
- ADORA2B (104168317): adenosine receptor A2b [K04267]
- ADRB2 (104164384): beta-2 adrenergic receptor [K04142]
- DRD1 (104168755): D(1A) dopamine receptor [K04144]
- DRD5 (104157124): D(1B) dopamine receptor [K05840]
- 104163311: D(1C) dopamine receptor-like [K05840]
- 104159964: D(1) dopamine receptor-like [K05840]
- HRH2 (104168989): histamine H2 receptor [K04150]
- HTR4 (104168041): 5-hydroxytryptamine receptor 4 [K04160]
- HTR5A (104165466): 5-hydroxytryptamine receptor 5A [K04161]
- 104166508: 5-hydroxytryptamine receptor 5A-like [K04161]
- HTR6 (104168433): 5-hydroxytryptamine receptor 6 [K04162]
- 104158554: 5-hydroxytryptamine receptor 7 [K04163]
- 104162800: 5-hydroxytryptamine receptor 7-like [K04163]
- GNAS (104167814): guanine nucleotide-binding protein G(s) subunit alpha isoform X1 [K04632]
- GNAL (104167375): guanine nucleotide-binding protein G(olf) subunit alpha isoform X1 [K04633]
- ADCY7 (104157350): adenylate cyclase type 7 [K08047; EC 4.6.1.1]
- ADCY8 (104162029): adenylate cyclase type 8 [K08048; EC 4.6.1.1]
- ADCY9 (104168626): adenylate cyclase type 9 [K08049; EC 4.6.1.1]
- 104167339: cAMP-dependent protein kinase catalytic subunit beta isoform X1 [K04345; EC 2.7.11.11]
- PLN (104158725): cardiac phospholamban [K05852]
- SLN (104168135): sarcolipin [K22642]
- 104165335: sarcoplasmic/endoplasmic reticulum calcium ATPase 3 [K05853; EC 7.2.2.10]
- 104166169: LOW QUALITY PROTEIN: sarcoplasmic/endoplasmic reticulum calcium ATPase 2-like [K05853; EC 7.2.2.10]
- STIM1 (104165222): LOW QUALITY PROTEIN: stromal interaction molecule 1 [K16059]
- STIM2 (104168582): stromal interaction molecule 2 [K18196]
- ORAI1 (104161235): calcium release-activated calcium channel protein 1 [K16056]
- 104158907: protein orai-2 [K16057]
- CACNA1D (104161553): LOW QUALITY PROTEIN: voltage-dependent L-type calcium channel subunit alpha-1D [K04851]
- CACNA1S (104157381): voltage-dependent L-type calcium channel subunit alpha-1S [K04857]
- 104158326: voltage-dependent N-type calcium channel subunit alpha-1B-like [K04849]
- 104165283: LOW QUALITY PROTEIN: voltage-dependent R-type calcium channel subunit alpha-1E-like [K04852]
- 104166872: LOW QUALITY PROTEIN: voltage-dependent T-type calcium channel subunit alpha-1H-like [K04855]
- 104162033: LOW QUALITY PROTEIN: voltage-dependent T-type calcium channel subunit alpha-1I-like [K04856]
- 104158444: neuronal acetylcholine receptor subunit alpha-7-like [K04809]
- 104163899: neuronal acetylcholine receptor subunit alpha-7 [K04809]
- GRIN1 (104161593): glutamate receptor ionotropic, NMDA 1 [K05208]
- GRIN2A (104162038): glutamate receptor ionotropic, NMDA 2A [K05209]
- 104168990: LOW QUALITY PROTEIN: glutamate receptor ionotropic, NMDA 2B-like [K05210]
- GRIN3A (104162508): glutamate receptor ionotropic, NMDA 3A [K05213]
- P2RX1 (104165333): P2X purinoceptor 1 [K05215]
- P2RX4 (104169579): P2X purinoceptor 4 [K05218]
- P2RX5 (104159246): P2X purinoceptor 5 [K05219]
- 104168569: P2X purinoceptor 6-like [K05221]
- P2RX7 (104161864): LOW QUALITY PROTEIN: P2X purinoceptor 7 [K05220]
- 104157261: ryanodine receptor 3 [K04963]
- 104162426: triadin-like [K23449]
- ASPH (104169291): aspartyl/asparaginyl beta-hydroxylase [K00476; EC 1.14.11.16]
- CYSLTR1 (104157452): cysteinyl leukotriene receptor 1 [K04322]
- CYSLTR2 (104158094): cysteinyl leukotriene receptor 2 [K04323]
- CHRM2 (104162624): muscarinic acetylcholine receptor M2 [K04130]
- ADRA1A (104158282): alpha-1A adrenergic receptor [K04135]
- ADRA1B (104168949): alpha-1B adrenergic receptor [K04136]
- 104166934: alpha-1D adrenergic receptor-like [K04137]
- AGTR1 (104161254): type-1 angiotensin II receptor [K04166]
- EDNRA (104157374): endothelin-1 receptor [K04197]
- 104156393: endothelin B receptor [K04198]
- 104163342: endothelin B receptor-like [K04198]
- GRM5 (104164153): metabotropic glutamate receptor 5 [K04604]
- GRPR (104168304): gastrin-releasing peptide receptor [K04169]
- HRH1 (104155343): histamine H1 receptor [K04149]
- HTR2C (104169472): 5-hydroxytryptamine receptor 2C isoform X1 [K04157]
- HTR2B (104165998): 5-hydroxytryptamine receptor 2B [K04157]
- HTR2A (104166970): 5-hydroxytryptamine receptor 2A [K04157]
- LHCGR (104162437): lutropin-choriogonadotropic hormone receptor [K04248]
- 104165317: mesotocin receptor-like [K04229]
- AVPR1B (104163878): vasopressin V1b receptor [K04227]
- PTAFR (104163965): platelet-activating factor receptor [K04279]
- PTGFR (104159393): prostaglandin F2-alpha receptor isoform X1 [K04262]
- BDKRB1 (104160811): B1 bradykinin receptor [K03915]
- BDKRB2 (104154442): B2 bradykinin receptor [K03916]
- TACR1 (104163177): substance-P receptor [K04222]
- TACR2 (104169032): substance-K receptor [K04223]
- TACR3 (104167176): neuromedin-K receptor [K04224]
- TBXA2R (104156283): LOW QUALITY PROTEIN: thromboxane A2 receptor [K04264]
- TRHR (104165943): thyrotropin-releasing hormone receptor [K04282]
- 104159265: thyrotropin-releasing hormone receptor-like [K04282]
- CCKAR (104155818): cholecystokinin receptor type A [K04194]
- CXCR4 (104156851): C-X-C chemokine receptor type 4 [K04189]
- 104168960: guanine nucleotide-binding protein G(q) subunit alpha [K04634]
- GNA11 (104157544): guanine nucleotide-binding protein subunit alpha-11 [K04635]
- 104160130: guanine nucleotide-binding protein subunit alpha-14 [K04636]
- 104161084: pro-epidermal growth factor-like [K04357]
- PDGFA (104163324): platelet-derived growth factor subunit A [K04359]
- PDGFB (104160937): platelet-derived growth factor subunit B [K17386]
- PDGFD (104158441): platelet-derived growth factor D [K05450]
- PDGFC (104166473): platelet-derived growth factor C [K05450]
- 104164740: fibroblast growth factor 10-like [K04358]
- 104161244: fibroblast growth factor 9 [K04358]
- FGF10 (104157064): fibroblast growth factor 10 [K04358]
- 104161828: fibroblast growth factor 20-like [K04358]
- FGF18 (104162793): fibroblast growth factor 18 [K04358]
- FGF8 (104159534): fibroblast growth factor 8 [K04358]
- FGF17 (104159547): fibroblast growth factor 17 [K04358]
- FGF3 (104160317): fibroblast growth factor 3 [K04358]
- FGF7 (104164057): fibroblast growth factor 7 [K04358]
- FGF6 (104154471): fibroblast growth factor 6 [K04358]
- FGF23 (104155123): fibroblast growth factor 23 [K22428]
- VEGFA (104159201): vascular endothelial growth factor A [K05448]
- VEGFD (104166258): vascular endothelial growth factor D [K05449]
- VEGFC (104163074): vascular endothelial growth factor C [K05449]
- NGF (104158773): beta-nerve growth factor [K02582]
- HGF (104155142): hepatocyte growth factor [K05460]
- GDNF (104154425): glial cell line-derived neurotrophic factor isoform X1 [K05452]
- EGFR (104165764): epidermal growth factor receptor [K04361; EC 2.7.10.1]
- ERBB4 (104159093): receptor tyrosine-protein kinase erbB-4 [K05085; EC 2.7.10.1]
- PDGFRA (104158694): platelet-derived growth factor receptor alpha [K04363; EC 2.7.10.1]
- PDGFRB (104163914): platelet-derived growth factor receptor beta [K05089; EC 2.7.10.1]
- 104160033: fibroblast growth factor receptor 1 [K04362; EC 2.7.10.1]
- 104158740: LOW QUALITY PROTEIN: fibroblast growth factor receptor 2-like [K05093; EC 2.7.10.1]
- FGFR3 (104158035): fibroblast growth factor receptor 3 [K05094; EC 2.7.10.1]
- FLT1 (104160809): vascular endothelial growth factor receptor 1 [K05096; EC 2.7.10.1]
- 104158109: vascular endothelial growth factor receptor kdr-like [K05096; EC 2.7.10.1]
- FLT4 (104164187): vascular endothelial growth factor receptor 3 [K05097; EC 2.7.10.1]
- KDR (104162698): vascular endothelial growth factor receptor 2 [K05098; EC 2.7.10.1]
- MET (104159448): hepatocyte growth factor receptor [K05099; EC 2.7.10.1]
- RET (104161662): proto-oncogene tyrosine-protein kinase receptor Ret [K05126; EC 2.7.10.1]
- PLCD3 (104169398): LOW QUALITY PROTEIN: 1-phosphatidylinositol 4,5-bisphosphate phosphodiesterase delta-3 [K05857; EC 3.1.4.11]
- PLCD1 (104167856): 1-phosphatidylinositol 4,5-bisphosphate phosphodiesterase delta-1 [K05857; EC 3.1.4.11]
- PLCD4 (104168068): LOW QUALITY PROTEIN: 1-phosphatidylinositol 4,5-bisphosphate phosphodiesterase delta-4 [K05857; EC 3.1.4.11]
- PLCB4 (104161116): 1-phosphatidylinositol 4,5-bisphosphate phosphodiesterase beta-4 isoform X1 [K05858; EC 3.1.4.11]
- PLCB1 (104165334): 1-phosphatidylinositol 4,5-bisphosphate phosphodiesterase beta-1 [K05858; EC 3.1.4.11]
- PLCB2 (104169665): 1-phosphatidylinositol 4,5-bisphosphate phosphodiesterase beta-2 [K05858; EC 3.1.4.11]
- 104168845: 1-phosphatidylinositol 4,5-bisphosphate phosphodiesterase gamma-1-like [K01116; EC 3.1.4.11]
- PLCG1 (104161711): 1-phosphatidylinositol 4,5-bisphosphate phosphodiesterase gamma-1 [K01116; EC 3.1.4.11]
- PLCG2 (104164322): 1-phosphatidylinositol 4,5-bisphosphate phosphodiesterase gamma-2 [K05859; EC 3.1.4.11]
- PLCE1 (104160359): LOW QUALITY PROTEIN: 1-phosphatidylinositol 4,5-bisphosphate phosphodiesterase epsilon-1 [K05860; EC 3.1.4.11]
- PLCZ1 (104167530): 1-phosphatidylinositol 4,5-bisphosphate phosphodiesterase zeta-1 [K05861; EC 3.1.4.11]
- ITPR1 (104159719): inositol 1,4,5-trisphosphate receptor type 1 isoform X1 [K04958]
- ITPR3 (104167680): inositol 1,4,5-trisphosphate receptor type 3 [K04960]
- CD38 (104161112): ADP-ribosyl cyclase/cyclic ADP-ribose hydrolase 1 [K01242; EC 3.2.2.6, 2.4.99.20]
- TPCN1 (104162093): two pore calcium channel protein 1 [K16896]
- TPCN2 (104159370): two pore calcium channel protein 2 [K14077]
- MCOLN1 (104163952): mucolipin-1 [K04992]
- MCOLN2 (104164015): mucolipin-2 [K04993]
- MCOLN3 (104161047): mucolipin-3 [K04994]
- MCU (104167395): LOW QUALITY PROTEIN: calcium uniporter protein, mitochondrial [K20858]
- VDAC1 (104165718): voltage-dependent anion-selective channel protein 1 [K05862]
- VDAC2 (104168142): voltage-dependent anion-selective channel protein 2 [K15040]
- VDAC3 (104156478): voltage-dependent anion-selective channel protein 3 isoform X1 [K15041]
- 104156612: LOW QUALITY PROTEIN: ADP/ATP translocase 1-like [K05863]
- 104156575: ADP/ATP translocase 3 [K05863]
- 104156389: ADP/ATP translocase 2 [K05863]
- 104169504: peptidyl-prolyl cis-trans isomerase F, mitochondrial [K09565; EC 5.2.1.8]
- TNNC1 (104159921): troponin C, slow skeletal and cardiac muscles isoform X1 [K05865]
- TNNC2 (104155229): troponin C, skeletal muscle [K12042]
- CALML4 (104157977): calmodulin-like protein 4 [K02183]
- CALM1 (104162712): LOW QUALITY PROTEIN: calmodulin [K02183]
- 104166475: calmodulin, striated muscle [K02183]
- 104160048: calmodulin-like [K02183]
- 104156881: calmodulin-like [K02183]
- PHKG1 (104166197): phosphorylase b kinase gamma catalytic chain, skeletal muscle/heart isoform isoform X1 [K00871; EC 2.7.11.19]
- 104158414: LOW QUALITY PROTEIN: phosphorylase b kinase regulatory subunit beta-like [K07190]
- PHKA2 (104154584): phosphorylase b kinase regulatory subunit alpha, liver isoform [K07190]
- PHKA1 (104167546): phosphorylase b kinase regulatory subunit alpha, skeletal muscle isoform [K07190]
- MYLK (104162514): myosin light chain kinase, smooth muscle isoform X1 [K00907; EC 2.7.11.18]
- 104166608: myosin light chain kinase 3-like [K00907; EC 2.7.11.18]
- 104159486: myosin light chain kinase 2, skeletal/cardiac muscle-like [K00907; EC 2.7.11.18]
- MYLK4 (104156986): myosin light chain kinase family member 4 [K00907; EC 2.7.11.18]
- 104168704: calcium/calmodulin-dependent protein kinase type 1D [K08794; EC 2.7.11.17]
- CAMK1G (104156347): calcium/calmodulin-dependent protein kinase type 1G [K08794; EC 2.7.11.17]
- CAMK2D (104157931): calcium/calmodulin-dependent protein kinase type II subunit delta [K04515; EC 2.7.11.17]
- CAMK2A (104159535): calcium/calmodulin-dependent protein kinase type II subunit alpha [K04515; EC 2.7.11.17]
- PPP3CC (104169537): serine/threonine-protein phosphatase 2B catalytic subunit gamma isoform [K04348; EC 3.1.3.16]
- 104159664: serine/threonine-protein phosphatase 2B catalytic subunit beta isoform [K04348; EC 3.1.3.16]
- PPP3CA (104164110): serine/threonine-protein phosphatase 2B catalytic subunit alpha isoform [K04348; EC 3.1.3.16]
- PPP3R1 (104168702): calcineurin subunit B type 1 [K06268]
- TFEB (104165037): transcription factor EB [K15590]
- 104168351: nuclear factor of activated T-cells, cytoplasmic 1-like [K04446]
- NFATC2 (104160298): nuclear factor of activated T-cells, cytoplasmic 2 [K17332]
- 104168968: LOW QUALITY PROTEIN: nuclear factor of activated T-cells, cytoplasmic 3-like [K17333]
- NOS1 (104160807): LOW QUALITY PROTEIN: nitric oxide synthase, brain [K13240; EC 1.14.13.39]
- NOS2 (104166875): nitric oxide synthase, inducible [K13241; EC 1.14.13.39]
- 104159423: calcium/calmodulin-dependent 3',5'-cyclic nucleotide phosphodiesterase 1A-like [K13755; EC 3.1.4.17]
- PDE1C (104159686): calcium/calmodulin-dependent 3',5'-cyclic nucleotide phosphodiesterase 1C [K13755; EC 3.1.4.17]
- PTK2B (104164311): protein-tyrosine kinase 2-beta [K05871; EC 2.7.10.2]
- ITPKA (104162457): inositol-trisphosphate 3-kinase A [K00911; EC 2.7.1.127]
- 104166904: LOW QUALITY PROTEIN: inositol-trisphosphate 3-kinase B-like [K00911; EC 2.7.1.127]
- 104168796: protein kinase C alpha type [K02677; EC 2.7.11.13]
